D-tagatose 6-phosphate degradation in Kosakonia oryziphila

Class: Carbohydrate metabolism. Proteins placed by automatic annotation (unreviewed entries).

Sub-pathway: D-glyceraldehyde 3-phosphate and glycerone phosphate from D-tagatose 6-phosphate
Step 2 of 2: tagatose-bisphosphate aldolase (EC 4.1.2.40). Genes: kbaY (GA0061070_101151, A0A1C4CFI9)
  D-tagatofuranose 1,6-bisphosphate = D-glyceraldehyde 3-phosphate + dihydroxyacetone phosphate [RHEA:22948]

Not placed at a step:
Other members. Genes: kbaZ (GA0061070_101158, A0A1C4CG04)
